N(7)-methylguanine-tRNA biosynthesis in Lacibacter luteus

Class: tRNA modification. Proteins placed by automatic annotation (unreviewed entries).

Member: tRNA (guanine(46)-N(7))-methyltransferase (EC 2.1.1.33). Genes: trmB (ESA94_10420, A0A4V1M7Q2)
  guanosine(46) in tRNA + S-adenosyl-L-methionine = N(7)-methylguanosine(46) in tRNA + S-adenosyl-L-homocysteine [RHEA:42708]
